IMP biosynthesis via de novo pathway in Desulfuromusa kysingii

Class: Purine metabolism. Proteins placed by automatic annotation (unreviewed entries).

Sub-pathway: IMP from 5-formamido-1-(5-phospho-D-ribosyl)imidazole-4-carboxamide
Step 1 of 1: IMP cyclohydrolase (EC 3.5.4.10); phosphoribosylaminoimidazolecarboxamide formyltransferase (EC 2.1.2.3). Genes: purH (SAMN05660420_01562, A0A1H3ZK42)
  IMP + H2O = 5-formamido-1-(5-phospho-D-ribosyl)imidazole-4-carboxamide [RHEA:18445]
  (6R)-10-formyltetrahydrofolate + 5-amino-1-(5-phospho-beta-D-ribosyl)imidazole-4-carboxamide = 5-formamido-1-(5-phospho-D-ribosyl)imidazole-4-carboxamide + (6S)-5,6,7,8-tetrahydrofolate [RHEA:22192]

Sub-pathway: N(1)-(5-phospho-D-ribosyl)glycinamide from 5-phospho-alpha-D-ribose 1-diphosphate
Step 1 of 2: amidophosphoribosyltransferase (EC 2.4.2.14). Genes: purF (SAMN05660420_02132, A0A1H4BCQ3)
  5-phospho-beta-D-ribosylamine + L-glutamate + diphosphate = 5-phospho-alpha-D-ribose 1-diphosphate + L-glutamine + H2O [RHEA:14905]
Step 2 of 2: phosphoribosylamine--glycine ligase (EC 6.3.4.13). Genes: purD (SAMN05660420_01561, A0A1H3ZKF0)
  5-phospho-beta-D-ribosylamine + glycine + ATP = N(1)-(5-phospho-beta-D-ribosyl)glycinamide + ADP + phosphate + H(+) [RHEA:17453]

Sub-pathway: N(2)-formyl-N(1)-(5-phospho-D-ribosyl)glycinamide from N(1)-(5-phospho-D-ribosyl)glycinamide (10-formyl THF route)
Step 1 of 1: phosphoribosylglycinamide formyltransferase 1 (EC 2.1.2.2). Genes: purN (SAMN05660420_02743, A0A1H4CZ30)
  N(1)-(5-phospho-beta-D-ribosyl)glycinamide + (6R)-10-formyltetrahydrofolate = N(2)-formyl-N(1)-(5-phospho-beta-D-ribosyl)glycinamide + (6S)-5,6,7,8-tetrahydrofolate + H(+) [RHEA:15053]

Sub-pathway: 5-amino-1-(5-phospho-D-ribosyl)imidazole from N(2)-formyl-N(1)-(5-phospho-D-ribosyl)glycinamide
Step 1 of 2: phosphoribosylformylglycinamidine synthase (EC 6.3.5.3). Genes: purL (SAMN05660420_02130, A0A1H4BC56)
  N(2)-formyl-N(1)-(5-phospho-beta-D-ribosyl)glycinamide + L-glutamine + ATP + H2O = 2-formamido-N(1)-(5-O-phospho-beta-D-ribosyl)acetamidine + L-glutamate + ADP + phosphate + H(+) [RHEA:17129]
Step 2 of 2: phosphoribosylformylglycinamidine cyclo-ligase (EC 6.3.3.1). Genes: purM (SAMN05660420_02744, A0A1H4CZV2)
  2-formamido-N(1)-(5-O-phospho-beta-D-ribosyl)acetamidine + ATP = 5-amino-1-(5-phospho-beta-D-ribosyl)imidazole + ADP + phosphate + H(+) [RHEA:23032]

Sub-pathway: 5-amino-1-(5-phospho-D-ribosyl)imidazole-4-carboxylate from 5-amino-1-(5-phospho-D-ribosyl)imidazole (N5-CAIR route)
Step 2 of 2: 5-(carboxyamino)imidazole ribonucleotide mutase (EC 5.4.99.18). Genes: purE (SAMN05660420_01560, A0A1H3ZJZ4)
  5-carboxyamino-1-(5-phospho-D-ribosyl)imidazole + H(+) = 5-amino-1-(5-phospho-D-ribosyl)imidazole-4-carboxylate [RHEA:13193]

Sub-pathway: 5-amino-1-(5-phospho-D-ribosyl)imidazole-4-carboxamide from 5-amino-1-(5-phospho-D-ribosyl)imidazole-4-carboxylate
Step 1 of 2: phosphoribosylaminoimidazolesuccinocarboxamide synthase (EC 6.3.2.6). Genes: purC (SAMN05660420_02428, A0A1H4C4R1)
  5-amino-1-(5-phospho-D-ribosyl)imidazole-4-carboxylate + L-aspartate + ATP = (2S)-2-[5-amino-1-(5-phospho-beta-D-ribosyl)imidazole-4-carboxamido]succinate + ADP + phosphate + 2 H(+) [RHEA:22628]
Step 2 of 2: adenylosuccinate lyase (EC 4.3.2.2). Genes: SAMN05660420_01361 (A0A1H3YT20)
  (2S)-2-[5-amino-1-(5-phospho-beta-D-ribosyl)imidazole-4-carboxamido]succinate = 5-amino-1-(5-phospho-beta-D-ribosyl)imidazole-4-carboxamide + fumarate [RHEA:23920]
  N(6)-(1,2-dicarboxyethyl)-AMP = fumarate + AMP [RHEA:16853]
